# Protein homeostasis > ubiquitin-proteasome system > 26S proteasome > 20S core particle > alpha-type components > component alpha type-1

Organism: Brassica oleracea
Source: MapMan bin assignment (PLAZA 5.0)

Genes assigned to this bin (2):
- BolC3t17851H
- BolC7t41382H

Identifier: 19.2.5.1.1.1
Parent bin: Protein homeostasis > ubiquitin-proteasome system > 26S proteasome > 20S core particle > alpha-type components
